Chlorocyclohexane and chlorobenzene degradation in unclassified Blautia (metagenomic species pangenome msp_0933)
Subsystem of Gut microbiome atlas model msp_0933, a genome-scale metabolic model of unclassified Blautia (metagenomic species pangenome msp_0933). It holds 4 reactions.
The model file names no subsystems; reactions are grouped by the subsystem or pathway that their identifiers have in BiGG, VMH, KEGG or MetaCyc, so a group may be only a fragment of its pathway.

reaction | equation | compartment | EC | gene rule | PMID
rxn03670: 1,3,4,6-Tetrachloro-1,4-cyclohexadiene chlorohydrolase | H2O + 1,3,4,6-Tetrachloro-1,4-cyclohexadiene <=> H+ + Cl- + 2,4,5-Trichloro-2,5-cyclohexadiene-1-ol | cytosol | 3.8.1.5 | - | -
rxn03671 | H2O + 2,4,5-Trichloro-2,5-cyclohexadiene-1-ol <=> H+ + Cl- + 2,5-Dichloro-2,5-cyclohexadiene-1,4-diol | cytosol | 3.8.1.5 | - | -
rxn07484: beta-hexachlorocyclohexane halidohydrolase | H2O + beta-BHC <=> H+ + Cl- + beta-2,3,4,5,6-Pentachlorocyclohexanol | cytosol | 3.8.1.5 | - | -
rxn07485: beta-2,3,4,5,6-Pentachlorocyclohexanol halidohydrolase | H2O + beta-2,3,4,5,6-Pentachlorocyclohexanol <=> H+ + Cl- + beta-2,3,5,6-Tetrachloro-1,4-cyclohexanediol | cytosol | 3.8.1.5 | - | -